Organism: Pistricoccus aurantiacus. Proteins placed by automatic annotation (unreviewed entries).

Sub-pathway: 5-aminolevulinate from L-glutamyl-tRNA(Glu)
Step 1 of 2: glutamyl-tRNA reductase (EC 1.2.1.70). Genes: hemA (FGL86_14935, A0A5B8SZL9)
  (S)-4-amino-5-oxopentanoate + tRNA(Glu) + NADP(+) = L-glutamyl-tRNA(Glu) + NADPH + H(+) [RHEA:12344]
Step 2 of 2: glutamate-1-semialdehyde 2,1-aminomutase (EC 5.4.3.8). Genes: hemL (FGL86_04205, A0A5B8SQ78)
  (S)-4-amino-5-oxopentanoate = 5-aminolevulinate [RHEA:14265]

Sub-pathway: coproporphyrinogen-III from 5-aminolevulinate
Step 1 of 4: porphobilinogen synthase (EC 4.2.1.24). Genes: hemB (FGL86_06755, A0A5B8SQ07)
  2 5-aminolevulinate = porphobilinogen + 2 H2O + H(+) [RHEA:24064]
Step 2 of 4: hydroxymethylbilane synthase (EC 2.5.1.61). Genes: hemC (FGL86_05105, A0A5B8SQM4)
  4 porphobilinogen + H2O = hydroxymethylbilane + 4 NH4(+) [RHEA:13185]
Step 3 of 4: uroporphyrinogen-III synthase (EC 4.2.1.75). Genes: FGL86_05110 (A0A5B8SSQ8)
  hydroxymethylbilane = uroporphyrinogen III + H2O [RHEA:18965]
Step 4 of 4: uroporphyrinogen decarboxylase (EC 4.1.1.37). Genes: hemE (FGL86_04730, A0A5B8SQ95)
  uroporphyrinogen III + 4 H(+) = coproporphyrinogen III + 4 CO2 [RHEA:19865]

Sub-pathway: protoporphyrinogen-IX from coproporphyrinogen-III (AdoMet route)
Step 1 of 1: coproporphyrinogen dehydrogenase (EC 1.3.98.3). Genes: hemN (FGL86_09270, A0A5B8SSK3)
  coproporphyrinogen III + 2 S-adenosyl-L-methionine = protoporphyrinogen IX + 2 5'-deoxyadenosine + 2 L-methionine + 2 CO2 [RHEA:15425]

Sub-pathway: protoporphyrinogen-IX from coproporphyrinogen-III (O2 route)
Step 1 of 1: coproporphyrinogen oxidase (EC 1.3.3.3). Genes: hemF (FGL86_01125, A0A5B8SP16)
  coproporphyrinogen III + O2 + 2 H(+) = protoporphyrinogen IX + 2 CO2 + 2 H2O [RHEA:18257]

Sub-pathway: protoporphyrin-IX from protoporphyrinogen-IX
Step 1 of 1. Genes: hemJ (FGL86_04195, A0A5B8SMI1)
  protoporphyrinogen IX + 3 A = protoporphyrin IX + 3 AH2 [RHEA:62000]

Pathway: protoporphyrin-IX biosynthesis (porphyrin-containing compound metabolism) in Pistricoccus aurantiacus.
